# Regulation of lipolysis in adipocytes - Herpailurus yagouaroundi (jaguarundi)
KEGG pathway pyu04923
Organism: Herpailurus yagouaroundi (jaguarundi) (Eukaryotes > Animals > Mammals > Carnivora)
Projected from a reference pathway through KEGG orthologs, so not all of it need apply to this organism.
Class: Organismal Systems > Endocrine system

Interactions and regulation (reference wiring, genes placed by orthology)
  Key: -> activation, -| inhibition, => induced expression, =| repressed expression, --- binding, -+- dissociation, ..> indirect effect, -/- lost interaction, ... state change.
  Corticosterone => PNPLA2 (indirect effect)
  PNPLA2 --- ABHD5
  TSHB/CGA -> TSHR
  TSHR -> 121019943 [GNAS]/121019944 [GNAS]
  121019943 [GNAS]/121019944 [GNAS] -> ADCY1 group (ADCY1, ADCY2, ADCY3, ADCY4, ADCY5, ADCY6, ADCY7, ADCY8, ADCY9)
  ADCY1 group -> 3',5'-Cyclic AMP
  3',5'-Cyclic AMP -> PRKACA/PRKACB
  PRKACA/PRKACB -> PLIN1; LIPE (phosphorylation)
  L-Adrenaline -> ADRB2/ADRB3
  ADRB2/ADRB3 -> 121019943 [GNAS]/121019944 [GNAS]
  L-Noradrenaline -> ADRB2/ADRB3
  CIDEC --- PLIN1
  121038059 [FABP4] --- Fatty acid
  NPPA -> NPR1
  NPR1 -> 3',5'-Cyclic GMP
  3',5'-Cyclic GMP -> PRKG1/PRKG2
  PRKG1/PRKG2 -> PLIN1; LIPE (phosphorylation)
  INS -> INSR
  INSR -> IRS1 group (IRS1, IRS2, IRS4, 121017634 [IRS3])
  INSR -> 121023954 [PLA2G16] (indirect effect)
  INSR =| PNPLA2 (indirect effect)
  121023954 [PLA2G16] -> Arachidonate
  IRS1 group -> PIK3CD group (PIK3CD, PIK3CB, PIK3CA, PIK3R2, PIK3R1, PIK3R3)
  PIK3CD group -> AKT2/AKT3/AKT1 (indirect effect)
  AKT2/AKT3/AKT1 -> PDE3B
  Adenosine -> ADORA1
  ADORA1 -> GNAI2/GNAI3/GNAI1
  GNAI2/GNAI3/GNAI1 -| ADCY1 group
  Prostaglandin E2 -> PTGER3
  PTGER3 -> GNAI2/GNAI3/GNAI1
  NPY -> NPY1R
  NPY1R -> GNAI2/GNAI3/GNAI1

Genes
  PTGS1 (121034945): prostaglandin G/H synthase 1 [K00509; EC 1.14.99.1]
  PIK3CD (121020585): phosphatidylinositol 4,5-bisphosphate 3-kinase catalytic subunit delta isoform isoform X1 [K00922; EC 2.7.1.153]
  PIK3CB (121033733): phosphatidylinositol 4,5-bisphosphate 3-kinase catalytic subunit beta isoform [K00922; EC 2.7.1.153]
  PIK3CA (121034018): phosphatidylinositol 4,5-bisphosphate 3-kinase catalytic subunit alpha isoform [K00922; EC 2.7.1.153]
  MGLL (121022293): monoglyceride lipase isoform X1 [K01054; EC 3.1.1.23]
  PIK3R2 (121011002): phosphatidylinositol 3-kinase regulatory subunit beta [K02649]
  PIK3R1 (121014969): phosphatidylinositol 3-kinase regulatory subunit alpha isoform X1 [K02649]
  PIK3R3 (121027050): phosphatidylinositol 3-kinase regulatory subunit gamma [K02649]
  ADRB2 (121044775): beta-2 adrenergic receptor [K04142]
  ADRB3 (121019701): beta-3 adrenergic receptor [K04143]
  NPY1R (121027674): neuropeptide Y receptor type 1 [K04204]
  TSHR (121032135): thyrotropin receptor isoform X1 [K04249]
  PTGER3 (121027308): prostaglandin E2 receptor EP3 subtype isoform X1 [K04260]
  ADORA1 (121021623): adenosine receptor A1 [K04265]
  PRKACA (121014090): LOW QUALITY PROTEIN: cAMP-dependent protein kinase catalytic subunit alpha [K04345; EC 2.7.11.11]
  PRKACB (121027378): cAMP-dependent protein kinase catalytic subunit beta isoform X1 [K04345; EC 2.7.11.11]
  AKT2 (121011444): RAC-beta serine/threonine-protein kinase isoform X1 [K04456; EC 2.7.11.1]
  AKT3 (121015111): RAC-gamma serine/threonine-protein kinase isoform X1 [K04456; EC 2.7.11.1]
  AKT1 (121032358): RAC-alpha serine/threonine-protein kinase isoform X1 [K04456; EC 2.7.11.1]
  INS (121023965): insulin [K04526]
  INSR (121013826): insulin receptor [K04527; EC 2.7.10.1]
  GNAI2 (121011233): guanine nucleotide-binding protein G(i) subunit alpha-2 [K04630]
  GNAI3 (121027636): guanine nucleotide-binding protein G(i) subunit alpha-3 [K04630]
  GNAI1 (121028803): guanine nucleotide-binding protein G(i) subunit alpha-1 [K04630]
  121019943: guanine nucleotide-binding protein G(s) subunit alpha isoform X1 [K04632]
  121019944: neuroendocrine secretory protein 55 [K04632]
  NPY (121028615): pro-neuropeptide Y [K05232]
  TSHB (121027745): thyrotropin subunit beta [K05251]
  IRS2 (121024217): insulin receptor substrate 2 [K07187]
  LIPE (121018485): hormone-sensitive lipase isoform X1 [K07188; EC 3.1.1.79]
  PRKG1 (121016604): cGMP-dependent protein kinase 1 isoform X1 [K07376; EC 2.7.11.12]
  ADCY1 (121016977): adenylate cyclase type 1 [K08041; EC 4.6.1.1]
  ADCY2 (121042416): adenylate cyclase type 2 isoform X1 [K08042; EC 4.6.1.1]
  ADCY3 (121044199): adenylate cyclase type 3 isoform X1 [K08043; EC 4.6.1.1]
  ADCY4 (121031569): adenylate cyclase type 4 isoform X1 [K08044; EC 4.6.1.1]
  ADCY5 (121036524): adenylate cyclase type 5 [K08045; EC 4.6.1.1]
  ADCY6 (121038647): adenylate cyclase type 6 isoform X1 [K08046; EC 4.6.1.1]
  ADCY7 (121045271): adenylate cyclase type 7 isoform X1 [K08047; EC 4.6.1.1]
  ADCY8 (121042990): adenylate cyclase type 8 isoform X1 [K08048; EC 4.6.1.1]
  ADCY9 (121019600): adenylate cyclase type 9 [K08049; EC 4.6.1.1]
  CGA (121029152): glycoprotein hormones alpha chain [K08522]
  121038059: fatty acid-binding protein 4, adipocyte [K08753]
  PLIN1 (121042220): perilipin-1 [K08768]
  AQP7 (121034573): aquaporin-7 isoform X1 [K08771]
  PTGS2 (121011859): prostaglandin G/H synthase 2 [K11987; EC 1.14.99.1]
  NPR1 (121015696): atrial natriuretic peptide receptor 1 isoform X1 [K12323; EC 4.6.1.2]
  NPPA (121018096): natriuretic peptides A [K12334]
  PDE3B (121018174): cGMP-inhibited 3',5'-cyclic phosphodiesterase B [K13296; EC 3.1.4.17]
  ABHD5 (121033411): abhydrolase domain-containing protein 5 [K13699; EC 2.3.1.51]
  IRS1 (121014485): insulin receptor substrate 1 [K16172]
  PNPLA2 (121022827): patatin-like phospholipase domain-containing protein 2 [K16816; EC 3.1.1.3]
  121023954: HRAS-like suppressor 3 [K16817; EC 3.1.1.32, 3.1.1.4]
  121017634: insulin receptor substrate 3 [K17445]
  IRS4 (121025718): LOW QUALITY PROTEIN: insulin receptor substrate 4 [K17446]
  PRKG2 (121033641): cGMP-dependent protein kinase 2 isoform X1 [K19477; EC 2.7.11.12]
  CIDEC (121041295): cell death activator CIDE-C [K25878]
